One subsystem of EMBL GEMs Solimonas flava DSM 18980, a genome-scale metabolic model of Solimonas flava DSM 18980: 11 reactions and 12 genes.
The model file names no subsystems; reactions are grouped by the subsystem or pathway that their identifiers have in BiGG, VMH, KEGG or MetaCyc, so a group may be only a fragment of its pathway.

reaction | equation | compartment | EC | gene rule | PMID
Alanine racemase | L-Alanine <=> D-Alanine | cytosol | 5.1.1.1 | WP_028007542.1 | -
D-Amino acid dehydrogenase | D-Alanine + FAD + H2O => FADH2 + Ammonium + Pyruvate | cytosol | 1.4.99.1 | WP_028007535.1 or WP_028007710.1 | -
L-alanine transaminase | 2-Oxoglutarate + L-Alanine <=> L-Glutamate + Pyruvate | cytosol | 2.6.1.2 | WP_028007681.1 | -
Aspartate transaminase | 2-Oxoglutarate + L-Aspartate <=> L-Glutamate + Oxaloacetate | cytosol | 2.6.1.1 | WP_043112199.1 | -
E L-alanine-alpha-keto acid aminotransferase | L-Alanine + Oxaloacetate <=> L-Aspartate + Pyruvate | cytosol | 2.6.1.12 | WP_028007711.1 | -
Asparagine synthase (glutamine-hydrolysing) | L-Aspartate + ATP + L-Glutamine + H2O => AMP + L-Asparagine + L-Glutamate + H+ + Diphosphate | cytosol | 6.3.5.4 | WP_028006778.1 | -
L-asparaginase | L-Asparagine + H2O => L-Aspartate + Ammonium | cytosol | 3.5.1.38 | WP_028008607.1 or WP_051278675.1 | -
Asparagine synthetase | L-Aspartate + ATP + Ammonium => AMP + L-Asparagine + H+ + Diphosphate | cytosol | 6.3.1.1 | WP_051278675.1 | -
L-aspartate oxidase | L-Aspartate + H2O + O2 => Hydrogen peroxide + Ammonium + Oxaloacetate | cytosol | 1.4.3.2 | WP_028006811.1 or WP_051278490.1 | -
Aspartate semialdehyde dehydrogenase  irreversible | 4-Phospho-L-aspartate + H+ + NADPH => L-Aspartate 4-semialdehyde + NADP+ + Phosphate | cytosol | 1.2.1.11 | WP_028006426.1 | -
L-asparaginase | L-Asparagine + H2O => L-Aspartate + Ammonium | periplasm | 3.5.1.38 | WP_051278675.1 | -

Subsystem: Alanine and Aspartate Metabolism